One subsystem of AGORA2 Bacteroides gallinarum DSM 18171 JCM 13658, a genome-scale metabolic model of Bacteroides gallinarum DSM 18171 JCM 13658, version 2.01: 3 reactions and 4 genes.

1. Acetyl Coenzyme A Carboxylase, EC 6.4.1.2
   Acetyl-CoA + ATP + Bicarbonate => ADP + H+ + Malonyl-CoA + phosphate  (cytosol)
   Genes: JCM13658_RS04590

2. Malonyl Coenzyme A-Acp Transacylase, EC 2.3.1.85
   acyl carrier protein + Malonyl-CoA <=> CoA + Malonyl-[acyl-carrier protein]  (cytosol)
   Genes: JCM13658_RS06335

3. Acetyl Coenzyme A Acp Transacylase, EC 2.3.1.38
   acyl carrier protein + Acetyl-CoA <=> Acetyl-ACP + CoA  (cytosol)
   Genes: JCM13658_RS20945 and JCM13658_RS20385

Genes: JCM13658_RS04590, JCM13658_RS20945, JCM13658_RS20385, JCM13658_RS06335

Subsystem: Fatty acid oxidation